A KEGG organism pathway
Organism: Macaca nemestrina (pig-tailed macaque) (Eukaryotes > Animals > Mammals > Primates)
The steps and any description are KEGG's general ones. This genome's genes are matched to them by orthology.

Interactions and regulation (reference wiring, genes placed by orthology)
  Key: -> activation, -| inhibition, => induced expression, =| repressed expression, --- binding, -+- dissociation, ..> indirect effect, -/- lost interaction, ... state change.
  TRH -> TRHR
  TRHR -> GNAQ group (GNAQ, GNA11, GNA14, GNA15, GNB1, GNB2, GNB3, GNB4, GNB5, GNG2, GNG3, GNG4, GNG5, GNG7, GNG8, GNG10, GNG11, GNG12, GNG13, GNGT1, GNGT2, 105463427 [GNG5])
  GNAQ group -> PLCB3 group (PLCB3, PLCB4, PLCB1, PLCB2)
  NPPA -> NPR1; NPR3
  NPR1 -> 3',5'-Cyclic GMP
  3',5'-Cyclic GMP -> PRKG1/PRKG2
  NPR3 -> GNAI1 group (GNAI1, GNAI3, GNAI2, GNAO1, GNB1, GNB2, GNB3, GNB4, GNB5, GNG2, GNG3, GNG4, GNG5, GNG7, GNG8, GNG10, GNG11, GNG12, GNG13, GNGT1, GNGT2, 105463427 [GNG5])
  GNAI1 group -| ADCY1 group (ADCY1, ADCY2, ADCY3, ADCY4, ADCY5, ADCY6, ADCY7, ADCY8, ADCY9)
  ADCY1 group -> 3',5'-Cyclic AMP
  3',5'-Cyclic AMP -> PRKACB/PRKACG/PRKACA
  Urodilatin -> NPR3; NPR1
  GHRH -> GHRHR
  GHRHR -> GNB1 group (GNB1, GNB2, GNB3, GNB4, GNB5, GNG2, GNG3, GNG4, GNG5, GNG7, GNG8, GNG10, GNG11, GNG12, GNG13, GNGT1, GNGT2, 105470577 [GNAS], 105470579 [GNAS], 105463427 [GNG5])
  GNB1 group -> ADCY1 group
  SST -> SSTR1 group (SSTR1, SSTR2, SSTR3, SSTR4, SSTR5)
  SSTR1 group -> GNAI1 group
  GNRH2/GNRH1 -> GNRHR/GNRHR2
  GNRHR/GNRHR2 -> GNAQ group; GNB1 group
  CRH group (CRH, UCN, UCN2, UCN3) -> CRHR1/CRHR2
  CRHR1/CRHR2 -> GNAQ group; GNAI1 group; GNB1 group
  NPPB -> NPR1; NPR3
  NPPC -> NPR2; NPR3
  NPR2 -> 3',5'-Cyclic GMP
  L-Noradrenaline/L-Adrenaline -> ADRA1A/ADRA1B/ADRA1D; ADRA2A/ADRA2B/ADRA2C; ADRB1/ADRB2/ADRB3
  ADRB1/ADRB2/ADRB3 -> GNB1 group; GNAI1 group
  ADRA2A/ADRA2B/ADRA2C -> GNAI1 group
  ADRA1A/ADRA1B/ADRA1D -> GNAQ group
  HCRT -> HCRTR1/HCRTR2
  HCRTR1/HCRTR2 -> GNAQ group; GNB1 group
  PRLH -> PRLHR
  PRLHR -> GNAQ group; GNAI1 group
  AGT -> AGTR1; AGTR2
  AGTR2 -> GNAI1 group
  GNAI1 group -> NOS1
  AGTR1 -> GNAQ group
  HAMP -| SLC40A1
  Dopamine -> DRD1/DRD5; DRD2/DRD3/DRD4; the complex of DRD1 + DRD2
  DRD2/DRD3/DRD4 -> GNAI1 group
  DRD1/DRD5 -> GNB1 group
  DRD1 -> GNAQ group
  DRD1 --- DRD2
  PMCH -> MCHR1/MCHR2
  MCHR1/MCHR2 -> GNAQ group; GNAI1 group
  OXT -> OXTR
  OXTR -> GNAQ group
  AVP -> AVPR1A/AVPR1B; AVPR2
  AVPR2 -> GNAQ group
  AVPR1A/AVPR1B -> GNB1 group
  IGF1/IGF2 -> IGF1R
  IGF1R -> IRS1/IRS2/IRS4
  IRS1/IRS2/IRS4 -> PIK3CB group (PIK3CB, PIK3CD, PIK3CA, PIK3R1, PIK3R2, PIK3R3)
  INS -> INSR
  INSR -> IRS1/IRS2/IRS4
  GCG -> GCGR
  GCGR -> GNB1 group; GNAQ group
  PENK/PDYN -> OPRD1 group (OPRD1, OPRK1, OPRM1, OPRL1)
  OPRD1 group -> GNAQ group; GNAI1 group
  TSHB/CGA -> TSHR
  TSHR -> GNB1 group; GNAQ group
  GH1 group (GH1, 105468986 [GH], 105469367 [GH], 105483028 [GH], 105483030 [GH]) -> GHR
  GHR -> JAK2
  JAK2 -> STAT5A/STAT5B
  beta-Endorphin -> OPRD1 group
  IAPP -> CALCR/RAMP2/RAMP3
  CALCR/RAMP2/RAMP3 -> GNB1 group
  EPO -> EPOR
  EPOR -> JAK2
  GHRL -> GHSR
  GHSR -> GNB1 group; GNAQ group
  FSHB/CGA -> FSHR
  FSHR -> GNB1 group
  3',5'-Cyclic AMP -> RAPGEF3/RAPGEF4
  LHB/CGA -> LHCGR
  LHCGR -> GNB1 group; GNAQ group
  alpha-Melanotropin/beta-Melanotropin/gamma-Melanotropin -> MC2R/MC3R/MC4R
  MC2R/MC3R/MC4R -> GNB1 group; GNAI1 group; GNAQ group
  Corticotropin -> MC2R/MC3R/MC4R
  GAST -> CCKBR
  CCKBR -> GNAQ group; GNA12 group (GNA12, GNA13, GNB1, GNB2, GNB3, GNB4, GNB5, GNG2, GNG3, GNG4, GNG5, GNG7, GNG8, GNG10, GNG11, GNG12, GNG13, GNGT1, GNGT2, 105463427 [GNG5])
  GNA12 group -> RHOA
  GUCA2B/GUCA2A -> GUCY2C
  GUCY2C -> 3',5'-Cyclic GMP
  CCK -> CCKAR/CCKBR
  CCKAR/CCKBR -> GNAQ group; GNA12 group
  GIP -> GIPR
  GIPR -> GNB1 group
  PRL -> PRLR
  PRLR -> JAK2
  JAK2 -> STAT3/STAT5A/STAT5B
  Triiodothyronine -> THRA/THRB
  VIP -> VIPR1
  VIPR1 -> GNB1 group; GNAI1 group; GNAQ group
  Glucagon-like peptide 1 -> GLP1R
  GLP1R -> GNB1 group; GNAQ group
  CALCB/105486932 [CALC] -> CALCR
  CALCR -> GNB1 group; GNAI1 group; GNAQ group
  Triiodothyronine -> ITGAV/ITGB3
  ITGAV/ITGB3 -> PLCB3 group; SRC
  Thyroxine -> ITGAV/ITGB3
  Calcitonin gene-related peptide 1/Calcitonin gene-related peptide 2 -> CALCR
  MLN -> MLNR
  AMH -> AMHR2
  AMHR2 -> SMAD1/SMAD5/SMAD9
  AMHR2 --- ACVR1/BMPR1A/BMPR1B
  SMAD1/SMAD5/SMAD9 -> SMAD4
  Estradiol-17beta -> ESR1/ESR2; GPER1
  GPER1 -> GNB1 group
  ESR1/ESR2 -> SRC
  SRC -> PIK3CB group
  PTH -> PTH1R
  PTH1R -> GNAQ group; GNB1 group
  PTHLH -> PTH1R
  ADIPOQ -> ADIPOR2/ADIPOR1
  ADIPOR2/ADIPOR1 -> APPL1
  APPL1 -> STK11
  LEP -> LEPR
  LEPR -> JAK2
  THPO -> MPL
  MPL -> JAK2

Genes
  PIK3CB (105469947): phosphatidylinositol 4,5-bisphosphate 3-kinase catalytic subunit beta isoform isoform X1 [K00922; EC 2.7.1.153]
  PIK3CD (105478978): phosphatidylinositol 4,5-bisphosphate 3-kinase catalytic subunit delta isoform isoform X1 [K00922; EC 2.7.1.153]
  PIK3CA (105489973): phosphatidylinositol 4,5-bisphosphate 3-kinase catalytic subunit alpha isoform [K00922; EC 2.7.1.153]
  DIO1 (105495089): type I iodothyronine deiodinase [K01562; EC 1.21.99.4]
  PIK3R1 (105475205): phosphatidylinositol 3-kinase regulatory subunit alpha isoform X1 [K02649]
  PIK3R2 (105488082): LOW QUALITY PROTEIN: phosphatidylinositol 3-kinase regulatory subunit beta [K02649]
  PIK3R3 (105494953): LOW QUALITY PROTEIN: phosphatidylinositol 3-kinase regulatory subunit gamma [K02649]
  ADRA1A (105482022): alpha-1A adrenergic receptor isoform X1 [K04135]
  ADRA1B (105482341): alpha-1B adrenergic receptor isoform X2 [K04136]
  ADRA1D (105481571): alpha-1D adrenergic receptor [K04137]
  ADRA2A (105466699): adrenergic receptor alpha-2A [K04138]
  ADRA2B (105490025): adrenergic receptor alpha-2B [K04139]
  ADRA2C (105483877): adrenergic receptor alpha-2C [K04140]
  ADRB1 (105467024): beta-1 adrenergic receptor [K04141]
  ADRB2 (105466896): beta-2 adrenergic receptor isoform X2 [K04142]
  ADRB3 (105476576): LOW QUALITY PROTEIN: beta-3 adrenergic receptor [K04143]
  DRD1 (105480914): D(1A) dopamine receptor [K04144]
  DRD2 (105493586): D(2) dopamine receptor isoform X1 [K04145]
  DRD3 (105470374): dopamine receptor D3 [K04146]
  DRD4 (105494142): dopamine receptor D4 [K04147]
  AGTR1 (105470040): type-1 angiotensin II receptor [K04166]
  AGTR2 (105468368): angiotensin II receptor type 2 [K04167]
  CCKAR (105487815): cholecystokinin A receptor [K04194]
  CCKBR (105488679): cholecystokinin B receptor [K04195]
  MC2R (105478947): melanocortin 2 receptor [K04200]
  MC3R (105470633): melanocortin 3 receptor [K04201]
  MC4R (105477032): melanocortin 4 receptor [K04202]
  OPRD1 (105494575): delta-type opioid receptor [K04213]
  OPRK1 (105463392): kappa-type opioid receptor [K04214]
  OPRM1 (105478704): mu-type opioid receptor [K04215]
  OPRL1 (105470461): nociceptin receptor [K04216]
  SSTR1 (105478011): somatostatin receptor 1 [K04217]
  SSTR2 (105469094): somatostatin receptor 2 [K04218]
  SSTR3 (105464494): somatostatin receptor 3 [K04219]
  SSTR4 (105486770): somatostatin receptor 4 [K04220]
  SSTR5 (105485873): somatostatin receptor 5 [K04221]
  AVPR1A (105474030): arginine vasopressin receptor 1A [K04226]
  AVPR1B (105484838): arginine vasopressin receptor 1B [K04227]
  AVPR2 (105467316): arginine vasopressin receptor 2 [K04228]
  OXTR (105477645): oxytocin receptor [K04229]
  HCRTR1 (105494613): hypocretin (orexin) receptor 1 [K04238]
  HCRTR2 (105479550): hypocretin (orexin) receptor 2 [K04239]
  GPER1 (105483420): G-protein coupled estrogen receptor 1 [K04246]
  FSHR (105465008): follicle stimulating hormone receptor [K04247]
  LHCGR (105465004): lutropin-choriogonadotropic hormone receptor [K04248]
  TSHR (105467648): thyrotropin receptor [K04249]
  GNRHR (105463605): gonadotropin-releasing hormone receptor [K04280]
  GNRHR2 (105479042): gonadotropin-releasing hormone receptor [K04280]
  TRHR (105475977): thyrotropin-releasing hormone receptor [K04282]
  GHSR (105465651): growth hormone secretagogue receptor [K04284]
  PRLHR (105467632): prolactin releasing hormone receptor [K04314]
  MCHR1 (105464399): melanin-concentrating hormone receptor 1 [K04320]
  PRKACB (105482741): cAMP-dependent protein kinase catalytic subunit beta isoform X1 [K04345; EC 2.7.11.11]
  PRKACG (105491778): cAMP-dependent protein kinase catalytic subunit gamma [K04345; EC 2.7.11.11]
  PRKACA (105498103): cAMP-dependent protein kinase catalytic subunit alpha isoform X1 [K04345; EC 2.7.11.11]
  GNA12 (105483392): guanine nucleotide-binding protein subunit alpha-12 [K04346]
  GNG12 (105498434): guanine nucleotide-binding protein G(I)/G(S)/G(O) subunit gamma-12 [K04347]
  RAPGEF4 (105483229): rap guanine nucleotide exchange factor 4 isoform X1 [K04351]
  JAK2 (105491847): tyrosine-protein kinase JAK2 isoform X1 [K04447; EC 2.7.10.2]
  SMAD4 (105489417): mothers against decapentaplegic homolog 4 [K04501]
  RHOA (105480439): transforming protein RhoA [K04513]
  INS (105469786): insulin isoform X1 [K04526]
  INSR (105487005): LOW QUALITY PROTEIN: insulin receptor [K04527; EC 2.7.10.1]
  GNAO1 (105494072): guanine nucleotide-binding protein G(o) subunit alpha isoform X1 [K04534]
  GNB1 (105496719): guanine nucleotide-binding protein G(I)/G(S)/G(T) subunit beta-1 [K04536]
  GNB2 (105497010): guanine nucleotide-binding protein G(I)/G(S)/G(T) subunit beta-2 [K04537]
  GNB4 (105489969): guanine nucleotide-binding protein subunit beta-4 [K04538]
  GNB5 (105490201): guanine nucleotide-binding protein subunit beta-5 [K04539]
  GNG3 (105469457): guanine nucleotide-binding protein G(I)/G(S)/G(O) subunit gamma-3 isoform X1 [K04540]
  GNG4 (105474606): guanine nucleotide-binding protein G(I)/G(S)/G(O) subunit gamma-4 [K04541]
  105463427: guanine nucleotide-binding protein G(I)/G(S)/G(O) subunit gamma-5 [K04542]
  GNG5 (112426886): guanine nucleotide-binding protein G(I)/G(S)/G(O) subunit gamma-5 [K04542]
  GNG7 (105485776): guanine nucleotide-binding protein G(I)/G(S)/G(O) subunit gamma-7 [K04543]
  GNG8 (105478587): guanine nucleotide-binding protein G(I)/G(S)/G(O) subunit gamma-8 [K04544]
  GNG10 (105481072): guanine nucleotide-binding protein G(I)/G(S)/G(O) subunit gamma-10 [K04545]
  GNG11 (105475520): guanine nucleotide-binding protein G(I)/G(S)/G(O) subunit gamma-11 [K04546]
  GNG13 (112427422): guanine nucleotide-binding protein G(I)/G(S)/G(O) subunit gamma-13 [K04547]
  GNGT1 (105475518): guanine nucleotide-binding protein G(T) subunit gamma-T1 [K04548]
  GNGT2 (105472342): guanine nucleotide-binding protein G(I)/G(S)/G(O) subunit gamma-T2 [K04549]
  CALCR (105475513): calcitonin receptor [K04576]
  CRHR1 (105468357): corticotropin releasing hormone receptor 1 [K04578]
  CRHR2 (105475813): corticotropin releasing hormone receptor 2 [K04579]
  GIPR (105478674): gastric inhibitory polypeptide receptor [K04580]
  GLP1R (105474558): glucagon-like peptide 1 receptor [K04581]
  GCGR (105469309): glucagon receptor [K04583]
  GHRHR (105475818): growth hormone releasing hormone receptor [K04584]
  PTH1R (105480375): parathyroid hormone/parathyroid hormone-related peptide receptor isoform X1 [K04585]
  VIPR1 (105480270): vasoactive intestinal peptide receptor 1 [K04589]
  GNAI1 (105475385): guanine nucleotide-binding protein G(i) subunit alpha-1 isoform X1 [K04630]
  GNAI3 (105479273): LOW QUALITY PROTEIN: guanine nucleotide-binding protein G(k) subunit alpha [K04630]
  GNAI2 (105480474): guanine nucleotide-binding protein G(i) subunit alpha-2 isoform X1 [K04630]
  105470577: guanine nucleotide-binding protein G(s) subunit alpha isoforms XLas isoform X1 [K04632]
  105470579: neuroendocrine secretory protein 55 [K04632]
  GNAQ (105498714): guanine nucleotide-binding protein G(q) subunit alpha [K04634]
  GNA11 (105485659): guanine nucleotide-binding protein subunit alpha-11 [K04635]
  GNA14 (105498712): guanine nucleotide-binding protein subunit alpha-14 [K04636]
  GNA15 (105485652): guanine nucleotide-binding protein subunit alpha-15 [K04637]
  GNA13 (105469013): guanine nucleotide-binding protein subunit alpha-13 isoform X1 [K04639]
  AMH (105485891): anti-mullerian hormone [K04665]
  AMHR2 (105474274): anti-Muellerian hormone type-2 receptor isoform X1 [K04672; EC 2.7.11.30]
  BMPR1A (105495979): bone morphogenetic protein receptor type-1A [K04673; EC 2.7.11.30]
  ACVR1 (105493210): activin receptor type-1 [K04675; EC 2.7.11.30]
  SMAD1 (105463413): mothers against decapentaplegic homolog 1 [K04676]
  STAT3 (105472413): signal transducer and activator of transcription 3 [K04692]
  MCHR2 (105499061): melanin-concentrating hormone receptor 2 [K05054]
  LEPR (105498455): leptin receptor [K05062]
  EPOR (105472438): erythropoietin receptor [K05079]
  GHR (105487459): growth hormone receptor isoform X1 [K05080]
  PRLR (105473061): prolactin receptor [K05081]
  MPL (105494880): thrombopoietin receptor [K05082]
  IGF1R (105479398): insulin-like growth factor 1 receptor isoform X1 [K05087; EC 2.7.10.1]
  CCK (105480266): cholecystokinin [K05226]
  POMC (105479804): proopiomelanocortin [K05228]
  PMCH (105493822): pro-melanin-concentrating hormone [K05229]
  SST (105470887): somatostatin [K05237]
  AVP (105481605): arginine vasopressin [K05242]
  OXT (105481606): oxytocin-neurophysin 1 [K05243]
  HCRT (105472126): hypocretin (orexin) neuropeptide [K05246]
  FSHB (105471480): follitropin subunit beta [K05250]
  TSHB (105479142): thyrotropin subunit beta [K05251]
  GNRH2 (105481609): gonadotropin-releasing hormone [K05252]
  GNRH1 (105482042): gonadotropin-releasing hormone [K05252]
  TRH (105477764): thyrotropin-releasing hormone [K05253]
  GHRL (105477694): ghrelin [K05254]
  CRH (105482189): corticoliberin [K05256]
  UCN2 (105480410): urocortin 2/3 [K05257]
  UCN3 (105494383): urocortin 2/3 [K05257]
  GIP (105472336): gastric inhibitory polypeptide [K05258]
  GCG (105483344): glucagon [K05259]
  GHRH (105496306): growth hormone-releasing hormone [K05260]
  PTH (105486912): parathyroid hormone [K05261]
  VIP (105489045): vasoactive intestinal peptide [K05264]
  MLN (105496813): motilin [K05265]
  MLNR (105490710): motilin receptor [K05266]
  PRLH (112425229): prolactin-releasing peptide [K05269]
  LEP (105474689): leptin [K05424]
  EPO (105498043): erythropoietin isoform X2 [K05437]
  105468986: somatotropin isoform X1 [K05438]
  GH1 (105468988): somatotropin isoform X1 [K05438]
  105469367: somatotropin-like [K05438]
  105483028: somatotropin-like isoform X1 [K05438]
  105483030: LOW QUALITY PROTEIN: somatotropin-like [K05438]
  PRL (105482522): prolactin isoform X1 [K05439]
  IGF1 (105493817): insulin-like growth factor I isoform X3 [K05459]
  THRA (105472421): thyroid hormone receptor alpha [K05547]
  SRC (105496309): proto-oncogene tyrosine-protein kinase Src isoform X1 [K05704; EC 2.7.10.2]
  DRD5 (105465858): dopamine receptor D5 [K05840]
  PLCB3 (105469511): 1-phosphatidylinositol 4,5-bisphosphate phosphodiesterase beta-3 [K05858; EC 3.1.4.11]
  PLCB4 (105481530): 1-phosphatidylinositol 4,5-bisphosphate phosphodiesterase beta-4 isoform X1 [K05858; EC 3.1.4.11]
  PLCB1 (105481533): 1-phosphatidylinositol 4,5-bisphosphate phosphodiesterase beta-1 isoform X1 [K05858; EC 3.1.4.11]
  PLCB2 (105492354): 1-phosphatidylinositol 4,5-bisphosphate phosphodiesterase beta-2 isoform X1 [K05858; EC 3.1.4.11]
  ITGAV (105468297): LOW QUALITY PROTEIN: integrin alpha-V [K06487]
  ITGB3 (105483061): integrin beta-3 [K06493]
  THPO (105480132): thrombopoietin [K06854]
  IRS2 (105485304): insulin receptor substrate 2 [K07187]
  ADIPOQ (105470896): adiponectin isoform X1 [K07296]
  ADIPOR2 (105484107): adiponectin receptor [K07297]
  ADIPOR1 (105484958): adiponectin receptor [K07297]
  STK11 (105486273): serine/threonine-protein kinase STK11 isoform X1 [K07298; EC 2.7.11.1]
  PRKG1 (105481070): cGMP-dependent protein kinase 1 isoform X1 [K07376; EC 2.7.11.12]
  GNB3 (105484206): guanine nucleotide-binding protein G(I)/G(S)/G(T) subunit beta-3 [K07825]
  GNG2 (105481826): guanine nucleotide-binding protein G(I)/G(S)/G(O) subunit gamma-2 [K07826]
  RAPGEF3 (105470060): rap guanine nucleotide exchange factor 3 [K08014]
  IAPP (112424635): islet amyloid polypeptide [K08039]
  ADCY1 (105494232): adenylate cyclase type 1 [K08041; EC 4.6.1.1]
  ADCY2 (105489474): adenylate cyclase type 2 [K08042; EC 4.6.1.1]
  ADCY3 (105479810): adenylate cyclase type 3 isoform X1 [K08043; EC 4.6.1.1]
  ADCY4 (105477872): adenylate cyclase type 4 isoform X1 [K08044; EC 4.6.1.1]
  ADCY5 (105470270): adenylate cyclase type 5 [K08045; EC 4.6.1.1]
  ADCY6 (105492900): adenylate cyclase type 6 [K08046; EC 4.6.1.1]
  ADCY7 (105492251): adenylate cyclase type 7 [K08047; EC 4.6.1.1]
  ADCY8 (105492815): adenylate cyclase type 8 isoform X1 [K08048; EC 4.6.1.1]
  ADCY9 (105467851): adenylate cyclase type 9 isoform X1 [K08049; EC 4.6.1.1]
  SLC16A10 (105492084): monocarboxylate transporter 10 [K08187]
  SLC16A2 (105496940): monocarboxylate transporter 8 [K08231]
  THRB (105488927): thyroid hormone receptor beta [K08362]
  RAMP2 (105472098): receptor activity modifying protein 2 [K08448]
  RAMP3 (105494231): receptor activity modifying protein 3 [K08449]
  LHB (105497225): lutropin subunit beta [K08521]
  CGA (105496166): glycoprotein hormones alpha chain [K08522]
  ESR1 (105489041): estrogen receptor alpha [K08550]
  ESR2 (105473690): estrogen receptor beta [K08551]
  APPL1 (105482612): DCC-interacting protein 13 alpha [K08733]
  SLCO1C1 (105481248): solute carrier organic anion transporter family member 1C1 isoform X1 [K08747]
  AGT (105499156): angiotensinogen [K09821]
  STAT5A (105472122): signal transducer and activator of transcription 5A [K11223]
  STAT5B (105472124): LOW QUALITY PROTEIN: signal transducer and activator of transcription 5B [K11224]
  GUCY2C (105481896): heat-stable enterotoxin receptor [K12320; EC 4.6.1.2]
  NPR1 (105497945): atrial natriuretic peptide receptor 1 isoform X1 [K12323; EC 4.6.1.2]
  NPR2 (105485740): atrial natriuretic peptide receptor 2 isoform X1 [K12324; EC 4.6.1.2]
  NPR3 (105473032): atrial natriuretic peptide clearance receptor [K12325]
  CALCB (105486930): calcitonin [K12332]
  105486932: calcitonin [K12332]
  NPPA (105473164): natriuretic peptides A isoform X1 [K12334]
  NPPB (105473168): natriuretic peptide B [K12335]
  NPPC (105473924): natriuretic peptide C [K12336]
  NOS1 (105495113): nitric oxide synthase, brain isoform X1 [K13240; EC 1.14.13.39]
  BMPR1B (105464217): bone morphogenetic protein receptor type-1B isoform X1 [K13578; EC 2.7.11.30]
  GAST (105472415): gastrin [K13768]
  IGF2 (105469784): insulin-like growth factor II isoform X1 [K13769]
  SLC40A1 (105468232): solute carrier family 40 member 1 isoform X1 [K14685]
  HEPH (105476694): hephaestin isoform X1 [K14735; EC 1.16.3.1]
  HEPHL1 (105484343): hephaestin-like protein 1 isoform X1 [K14735; EC 1.16.3.1]
  PDYN (105481630): proenkephalin-B [K15840]
  IRS1 (105473988): insulin receptor substrate 1 [K16172]
  SMAD5 (105467109): mothers against decapentaplegic homolog 5 [K16790]
  SMAD9 (105486040): mothers against decapentaplegic homolog 9 [K16791]
  IRS4 (105490457): insulin receptor substrate 4 [K17446]
  DIO2 (105495819): type II iodothyronine deiodinase isoform X1 [K17904; EC 1.21.99.4]
  PENK (105482267): proenkephalin-A isoform X1 [K18832]
  PRKG2 (105463319): cGMP-dependent protein kinase 2 isoform X1 [K19477; EC 2.7.11.12]
  PTHLH (105492179): parathyroid hormone-related protein [K22608]
  HAMP (105495534): hepcidin [K23106]
  UCN (105479755): urocortin [K23142]
  GUCA2B (105494836): guanylate cyclase activator 2 [K25556]
  GUCA2A (105494837): guanylate cyclase activator 2 [K25556]

Name of this pathway: Hormone signaling - Macaca nemestrina (pig-tailed macaque)
KEGG pathway mni04081
Class: Environmental Information Processing > Signaling molecules and interaction
